N(7)-methylguanine-tRNA biosynthesis in Acetobacter orleanensis

Class: tRNA modification. Proteins placed by automatic annotation (unreviewed entries).

Member: tRNA (guanine(46)-N(7))-methyltransferase (EC 2.1.1.33). Genes: trmB (AOR01nite_16500, A0A4Y3TN60)
  guanosine(46) in tRNA + S-adenosyl-L-methionine = N(7)-methylguanosine(46) in tRNA + S-adenosyl-L-homocysteine [RHEA:42708]
